Organism: Acinetobacter venetianus RAG-1 = CIP 110063. Proteins placed by automatic annotation (unreviewed entries).

Other members. Genes: efp (F959_02416, N8YID7)

Pathway: polypeptide chain elongation (protein biosynthesis) in Acinetobacter venetianus RAG-1 = CIP 110063.
